Pathway: Sulfur relay system - Fusobacterium polymorphum
KEGG pathway fpol04122
Organism: Fusobacterium polymorphum (Prokaryotes > Bacteria > Fusobacteriota > Fusobacterium)
The steps and any description are KEGG's general ones. This genome's genes are matched to them by orthology.
Class: Genetic Information Processing > Folding, sorting and degradation

Ubiquitin and ubiquitin-like proteins (Ubls) are signalling messengers that control many cellular functions, such as cell proliferation, apoptosis, and DNA repair. It is suggested that Ub-protein modification evolved from prokaryotic sulfurtransfer systems. Molybdenum cofactor (Moco) and thiamin are sulfur-containing cofactors whose biosynthesis includes a key sulfur transfer step that uses unique sulfur carrier proteins, MoaD and ThiS. Ubiquitin, MoaD, and ThiS are all structurally related proteins whose C-termini are activated through adenylation by homologous E1-like enzymes. s2T biosynthesis may share similar chemistry with Moco and thiamin synthesis. In Saccharomyces cerevisiae, Urm1 and Uba4 function as part of a ubl protein conjugation system, though they have sequence homology to bacterial sulfur-transfer enzymes and the ability to function in sulfur transfer.

Interactions and regulation (reference wiring, genes placed by orthology)
- Key: -> activation, -| inhibition, => induced expression, =| repressed expression, --- binding, -+- dissociation, ..> indirect effect, -/- lost interaction, ... state change.
- ERS445057_00299 [thiS] -> moeB_1

Genes
- nifS (ERS445057_02297): Cysteine desulfurase [K04487; EC 2.8.1.7]
- mnmA_1 (ERS445057_01453): tRNA-specific 2-thiouridylase mnmA [K00566; EC 2.8.1.13]
- mnmA_2 (ERS445057_02224): tRNA-specific 2-thiouridylase mnmA [K00566; EC 2.8.1.13]
- ERS445057_00299: thiamine biosynthesis protein ThiS [K03154]
- moeB_1 (ERS445057_00300): Molybdopterin-synthase adenylyltransferase [K03148; EC 2.7.7.73]
